A KEGG organism pathway
Organism: Zobellella denitrificans (Prokaryotes > Bacteria > other Gammaproteobacteria > Zobellella)
Derived from the reference map by orthology, which does not show that the pathway is active here.

Reactions
  1D-myo-Inositol 3-phosphate => myo-Inositol. 1D-myo-Inositol 3-phosphate + H2O <=> myo-Inositol + Orthophosphate (R01187, EC 3.1.3.25). Catalysed by myo-inositol-1(or 4)-monophosphatase: AN401_12940.
  Inositol 1-phosphate => myo-Inositol. Inositol 1-phosphate + H2O <=> myo-Inositol + Orthophosphate (R01185, EC 3.1.3.25). Catalysed by myo-inositol-1(or 4)-monophosphatase: AN401_12940.
  myo-Inositol <=> 2,4,6/3,5-Pentahydroxycyclohexanone. myo-Inositol + NAD+ <=> 2,4,6/3,5-Pentahydroxycyclohexanone + NADH + H+ (R01183, EC 1.1.1.18). Catalysed by myo-inositol 2-dehydrogenase / D-chiro-inositol 1-dehydrogenase: AN401_06640, AN401_06700, AN401_07735.
  2,4,6/3,5-Pentahydroxycyclohexanone <=> 3D-3,5/4-Trihydroxycyclohexane-1,2-dione. 2,4,6/3,5-Pentahydroxycyclohexanone <=> 3D-3,5/4-Trihydroxycyclohexane-1,2-dione + H2O (R02782, EC 4.2.1.44). Catalysed by inosose dehydratase: AN401_06325, AN401_06680, AN401_07725.
  3D-3,5/4-Trihydroxycyclohexane-1,2-dione => 5-Deoxy-D-glucuronate. 3D-3,5/4-Trihydroxycyclohexane-1,2-dione + H2O <=> 5-Deoxy-D-glucuronate (R08603, EC 3.7.1.22). Catalysed by 3D-(3,5/4)-trihydroxycyclohexane-1,2-dione acylhydrolase (decyclizing): AN401_06320.
  5-Deoxy-D-glucuronate <=> 2-Deoxy-5-keto-D-gluconic acid (R08503, EC 5.3.1.30). Catalysed by 5-deoxy-glucuronate isomerase: AN401_06695.
  2-Deoxy-5-keto-D-gluconic acid => 2-Deoxy-5-keto-D-gluconic acid 6-phosphate. 2-Deoxy-5-keto-D-gluconic acid + ATP <=> 2-Deoxy-5-keto-D-gluconic acid 6-phosphate + ADP (R05661, EC 2.7.1.92). Catalysed by 5-dehydro-2-deoxygluconokinase: AN401_06315.
  3-Oxopropanoate => Acetyl-CoA. 3-Oxopropanoate + CoA + NAD+ <=> Acetyl-CoA + CO2 + NADH + H+ (R00705, EC 1.2.1.18, 1.2.1.27). Catalysed by malonate-semialdehyde dehydrogenase (acetylating) / methylmalonate-semialdehyde dehydrogenase: AN401_06330, AN401_07835, AN401_15755.
  3-Oxopropanoate => Acetyl-CoA. 3-Oxopropanoate + CoA + NADP+ <=> Acetyl-CoA + CO2 + NADPH + H+ (R00706, EC 1.2.1.18). Catalysed by malonate-semialdehyde dehydrogenase (acetylating) / methylmalonate-semialdehyde dehydrogenase: AN401_06330, AN401_07835, AN401_15755.
  Glycerone phosphate => D-Glyceraldehyde 3-phosphate. D-Glyceraldehyde 3-phosphate <=> Glycerone phosphate (R01015, EC 5.3.1.1). Catalysed by triosephosphate isomerase (TIM): AN401_09710.
  myo-Inositol 4-phosphate => myo-Inositol. myo-Inositol 4-phosphate + H2O <=> myo-Inositol + Orthophosphate (R01186, EC 3.1.3.25). Catalysed by myo-inositol-1(or 4)-monophosphatase: AN401_12940.
  1D-chiro-Inositol <=> 1-Keto-D-chiro-inositol. 1D-chiro-Inositol + NAD+ <=> 1-Keto-D-chiro-inositol + NADH + H+ (R09951, EC 1.1.1.369). Catalysed by myo-inositol 2-dehydrogenase / D-chiro-inositol 1-dehydrogenase: AN401_06640, AN401_06700, AN401_07735.
  1-Keto-D-chiro-inositol <=> 2,4,6/3,5-Pentahydroxycyclohexanone (R09952, EC 5.3.99.11). Catalysed by 2-keto-myo-inositol isomerase: AN401_06635.

Name of this pathway: Inositol phosphate metabolism - Zobellella denitrificans
KEGG pathway zdf00562
Class: Metabolism > Carbohydrate metabolism
